Menaquinone biosynthesis in Arminella tubonensis

Class: Quinol/quinone metabolism. Proteins placed by automatic annotation (unreviewed entries).

Sub-pathway: menaquinol from 1,4-dihydroxy-2-naphthoate
Step 2 of 2: demethylmenaquinone methyltransferase (EC 2.1.1.163); 2-methoxy-6-polyprenyl-1,4-benzoquinol methylase (EC 2.1.1.201). Genes: ubiE (CPY51_19075, A0A2W4D408)
  a 2-demethylmenaquinol + S-adenosyl-L-methionine = a menaquinol + S-adenosyl-L-homocysteine + H(+) [RHEA:42640]
  a 2-methoxy-6-(all-trans-polyprenyl)benzene-1,4-diol + S-adenosyl-L-methionine = a 5-methoxy-2-methyl-3-(all-trans-polyprenyl)benzene-1,4-diol + S-adenosyl-L-homocysteine + H(+) [RHEA:28286]
